Organism: Gossypium hirsutum
Source: MapMan bin assignment (PLAZA 5.0)

Subgroup 1 (23):
Gohir.A01G109200, Gohir.A01G216500, Gohir.A04G076200, Gohir.A04G076400, Gohir.A04G076500, Gohir.A05G344600, Gohir.A05G345800, Gohir.A06G178300, Gohir.A07G116800, Gohir.A10G207701, Gohir.A12G076800, Gohir.D01G096000, Gohir.D01G205300, Gohir.D04G083100, Gohir.D04G084900, Gohir.D04G115300, Gohir.D04G115400, Gohir.D04G115500, Gohir.D06G174700, Gohir.D07G121200, Gohir.D10G215600, Gohir.D10G215800, Gohir.D12G075100

EEF1B eEF1A-GDP-recycling complex (12):
Gohir.D08G211100, Gohir.A05G071900, Gohir.D12G043800, Gohir.A12G044800, Gohir.A12G045000, Gohir.D12G043900, Gohir.D13G224400, Gohir.A08G193100, Gohir.A12G188900, Gohir.D05G074700, Gohir.D12G191232, Gohir.A13G220400

MapMan bin: Protein biosynthesis > translation elongation > eEF1 aminoacyl-tRNA binding factor activity
Identifier: 17.5.1
Parent bin: Protein biosynthesis > translation elongation
Child terms with annotated genes: Protein biosynthesis > translation elongation > eEF1 aminoacyl-tRNA binding factor activity > aminoacyl-tRNA binding factor (eEF1A) (23); Protein biosynthesis > translation elongation > eEF1 aminoacyl-tRNA binding factor activity > eEF1B eEF1A-GDP-recycling complex (12)
